S-adenosyl-L-methionine biosynthesis in Idiomarina aquatica

Class: Amino-acid biosynthesis. Proteins placed by automatic annotation (unreviewed entries).

Sub-pathway: S-adenosyl-L-methionine from L-methionine
Step 1 of 1: methionine adenosyltransferase (EC 2.5.1.6). Genes: metK (DEU29_10960, A0A4R6P524)
  L-methionine + ATP + H2O = S-adenosyl-L-methionine + phosphate + diphosphate [RHEA:21080]
